Gut microbiome atlas model msp_0370, a genome-scale metabolic model of Anaeromassilibacillus sp. Marseille-P3371 / Clostridia bacterium UC5.1-1E11 (metagenomic species pangenome msp_0370): subsystems with one or two reactions
The model file names no subsystems; reactions are grouped by the subsystem or pathway that their identifiers have in BiGG, VMH, KEGG or MetaCyc, so a group may be only a fragment of its pathway.

- H2O + PPi => 2 Phosphate + 2 H+ in the cytosol. Pyrophosphate phosphohydrolase (EC 3.6.1.1), no gene assigned.
Subsystem: (aminomethyl)phosphonate degradation

- Phosphate + Acetyl-CoA + H+ <=> CoA + Acetylphosphate in the cytosol. Acetyl-CoA:orthophosphate acetyltransferase (EC 2.3.1.8), no gene assigned.
- ADP + Acetylphosphate => ATP + Acetate + H+ in the cytosol. ATP:acetate phosphotransferase (EC 2.7.2.1, 2.7.2.15), no gene assigned.
Subsystem: Taurine and hypotaurine metabolism

- 2 O2- => O2 + H2O2 in the cytosol. Superoxide:superoxide oxidoreductase (EC 1.15.1.1), no gene assigned.
Subsystem: superoxide radicals degradation

- H2O + Glucose-1-phosphate => Phosphate + D-Glucose + H+ in the cytosol. D-Glucose-1-phosphate phosphohydrolase (EC 3.1.3.10), no gene assigned.
Subsystem: glucose and glucose-1-phosphate degradation

- H2O + GTP => Formate + H+ + 7,8-Dihydroneopterin 3'-triphosphate in the cytosol. GTP 7,8-8,9-dihydrolase (EC 3.5.4.16), no gene assigned.
Subsystem: superpathway of chorismate metabolism

- MTTL + O-Acetyl-L-homoserine => Acetate + L-Methionine + H+ in the cytosol. O-Acetyl-L-homoserine acetate-lyase (adding methanethiol) (EC 2.5.1.49, 4.2.99.10), no gene assigned.
Subsystem: S-methyl-5-thio-alpha-D-ribose 1-phosphate degradation II

- NADP + D-glucose-6-phosphate <=> NADPH + H+ + 6-phospho-D-glucono-1-5-lactone in the cytosol. D-Glucose-6-phosphate:NADP+ 1-oxoreductase (EC 1.1.1.49), no gene assigned.
Subsystem: pentose phosphate pathway (oxidative branch) I

- D-Glucose + D-Fructose => Gluconolactone + Sorbitol in the cytosol. D-Glucose:D-fructose oxidoreductase (EC 1.1.99.28), no gene assigned.
Subsystem: sorbitol biosynthesis II

- ATP + CoA + H+ + Propionate => PPi + AMP + Propionyl-CoA in the cytosol. Propanoate:CoA ligase (AMP-forming) (EC 6.2.1.17, 6.2.1.1), no gene assigned.
Subsystem: beta-alanine biosynthesis II

- H2O + Choline sulfate => Sulfate + H+ + Choline in the cytosol. Choline sulfate sulfohydrolase (EC 3.1.6.6), no gene assigned.
Subsystem: choline-O-sulfate degradation

- CoA + 3-Oxohexanoyl-CoA => Acetyl-CoA + Butyryl-CoA in the cytosol. Acetyl-CoA:acetyl-CoA C-acetyltransferase (EC 2.3.1.9, 2.3.1.16), no gene assigned.
- H2O + Palmitoyl-CoA => CoA + H+ + Palmitate in the cytosol. Palmitoyl-CoA hydrolase (EC 3.1.2.2, 3.1.2.22), no gene assigned.
Subsystem: Fatty acid elongation

- HMG-CoA <=> Acetyl-CoA + Acetoacetate in the cytosol. (S)-3-Hydroxy-3-methylglutaryl-CoA acetoacetate-lyase (EC 4.1.3.4), no gene assigned.
Subsystem: Synthesis and degradation of ketone bodies

- UDP-galactose + Undecaprenylphosphate <=> UMP + alpha-D-Galactosyl-diphosphoundecaprenol in the cytosol. UDP galactose:undecaprenyl-phosphate galactose phosphotransferase (EC 2.7.8.6), no gene assigned.
Subsystem: succinoglycan biosynthesis

- D-Arabinose <=> D-Ribulose in the cytosol. D-Arabinose ketol-isomerase (EC 5.3.1.3), no gene assigned.
Subsystem: D-arabinose degradation II

- NADH + H+ + 5-Dehydrogluconate => NAD + GLCN in the cytosol. D-Gluconate:NAD+ 5-oxidoreductase (EC 1.1.1.69), no gene assigned.
- NADPH + H+ + 5-Dehydrogluconate => NADP + GLCN in the cytosol. D-Gluconate:NADP+ 5-oxidoreductase (EC 1.1.1.69), no gene assigned.
Subsystem: L-idonate degradation

- ATP + Sedoheptulose7-phosphate => ADP + Sedoheptulose 1,7-bisphosphate in the cytosol. ATP:Sedoheptulose 7-phosphate 1-phosphotransferase (EC 2.7.1.11), no gene assigned.
Subsystem: sedoheptulose bisphosphate bypass

- Pyruvate + L-Aspartate4-semialdehyde => 2 H2O + H+ + Dihydrodipicolinate in the cytosol. L-Aspartate-4-semialdehyde hydro-lyase (adding pyruvate and (EC 4.2.1.52), no gene assigned.
Subsystem: L-lysine biosynthesis I

- ATP + CoA + Itaconate <=> ADP + Phosphate + Itaconyl-CoA in the cytosol. Itaconate:CoA ligase (ADP-forming) (EC 6.2.1.5), no gene assigned.
Subsystem: C5-Branched dibasic acid metabolism

- NADH + H+ + 3alpha,12alpha-Dihydroxy-7-oxo-5beta-cholanate => NAD + Cholate in the cytosol. 3alpha,7alpha,12alpha-Trihydroxy-5beta-cholanate:NAD+ (EC 1.1.1.159), no gene assigned.
Subsystem: glycocholate metabolism (bacteria)

- ATP + CoA + H+ + 2-Furoate => PPi + AMP + 2-Furoyl-CoA in the cytosol. 2-Furoate:CoA ligase (AMP-forming) (EC 6.2.1.31), no gene assigned.
Subsystem: Furfural degradation

- NADH + H+ + D-Lactaldehyde => NAD + (R)-1,2-Propanediol in the cytosol. (R)-Propane-1,2-diol:NAD+ oxidoreductase (EC 1.1.1.77), no gene assigned.
Subsystem: methylglyoxal degradation VI

- O-Acetyl-L-serine + Selenide <=> Acetate + H+ + Selenocysteine in the cytosol. O3-Acetyl-L-serine acetate-lyase (adding hydrogen sulfide) (EC 2.5.1.47), no gene assigned.
Subsystem: superpathway of seleno-compound metabolism

- H2O + 2-Oxepanone => H+ + 6-Hydroxyhexanoate in the cytosol. epsilon-Caprolactone lactonohydrolase (EC 3.1.1.17), no gene assigned.
- FADH2 + 5-Carboxy-2-pentenoyl-CoA => FAD + Adipyl-CoA in the cytosol. dicarboxylate acyl-coa dehydrogenase (c6:0) (EC 1.3.99.-), no gene assigned.
Subsystem: Caprolactam degradation

- H2O + NADP + 2,4-Diaminopentanoate <=> NADPH + NH3 + H+ + 2-Amino-4-oxopentanoate in the cytosol. D-threo-2,4-diaminopentanoate:NADP+ oxidoreductase(phosphorylating) (EC 1.2.1.12, 1.4.1.12), no gene assigned.
Subsystem: D-Arginine and D-ornithine metabolism

- H2O + 3-Ketolactose => beta-D-Glucose + 3-Keto-beta-D-galactose in the cytosol. 3-Ketolactose galactohydrolase (EC 3.2.1.23), no gene assigned.
Subsystem: lactose degradation II

- NAD + Phthalate-4,5-cis-dihydrodiol => NADH + H+ + 4,5-Dihydroxyphthalate in the cytosol. cis-4,5-dihydroxycyclohexa-1(6),2-diene-1,2-dicarboxylate:NAD+ (EC 1.3.1.64), no gene assigned.
Subsystem: Polycyclic aromatic hydrocarbon degradation

- UDP-N-acetyl-D-mannosamine + Undecaprenyl diphospho N-acetyl-glucosamine <=> UDP + N-Acetyl-beta-D-mannosaminyl-1,4-N-acetyl-D- glucosaminyldiphosphoundecaprenol in the cytosol. UDP-N-acetyl-D-mannosamine:N-acetyl-beta-D- (EC 2.4.1.187), no gene assigned.
Subsystem: poly(ribitol phosphate) wall teichoic acid biosynthesis I (B. subtilis)

- NADPH + H+ + Acetoacetyl-CoA => NADP + 3-Hydroxybutanoyl-CoA in the cytosol. (S)-3-Hydroxybutanoyl-CoA:NADP+ oxidoreductase (EC 1.1.1.157), no gene assigned.
Subsystem: acetyl-CoA fermentation to butanoate II

- NADH + FMN + H+ => NAD + FMNH2 in the cytosol. FMNH2:NAD+ oxidoreductase (EC 1.5.1.29), no gene assigned.
- NADPH + FMN + H+ => NADP + FMNH2 in the cytosol. FMNH2:NADP+ oxidoreductase (EC 1.5.1.29), no gene assigned.
Subsystem: Butirosin and neomycin biosynthesis

- H2O + 2-Hydroxy-5-methyl-cis,cis-muconic semialdehyde => Formate + H+ + 2-Hydroxy-cis-hex-2,4-dienoate in the cytosol. 2-Hydroxy-5-methyl-cis,cis-muconic-semialdehyde formylhydrolase (EC 3.7.1.9), no gene assigned.
Subsystem: Xylene degradation

- H2O + NAD + Perillaldehyde => NADH + 2 H+ + Perillic acid in the cytosol. Aldehyde:NAD+ oxidoreductase (EC 1.2.1.3), no gene assigned.
- H2O + (4S,7R)-4-Isopropenyl-7-methyl-2-oxo-oxepanone => (3S)-6-Hydroxy-3-isopropenyl-heptanoate in the cytosol. 4-isopropenyl-7-methyloxepan-2-one lactonohydrolase (EC 3.1.1.83), no gene assigned.
Subsystem: Limonene and pinene degradation

- 2-Oxoglutarate + dTDP-3-amino-3,6-dideoxy-D-glucose => L-Glutamate + dTDP-3-oxo-6-deoxy-D-glucose in the cytosol. rxn04285 (EC 2.6.1.89), no gene assigned.
- 2-Oxoglutarate + dTDP-3-amino-3,4,6-trideoxy-D-glucose => L-Glutamate + dTDP-3-oxo-4,6-dideoxy-D-glucose in the cytosol. rxn04288 (EC 2.6.1.-), no gene assigned.
Subsystem: Polyketide sugar unit biosynthesis

- NADPH + H+ + 2'-Hydroformononetin <=> NADP + Vestitone in the cytosol. vestitone:NADP+ oxidoreductase (EC 1.3.1.45), no gene assigned.
Subsystem: Isoflavonoid biosynthesis

- ribose-5-phosphate + Aminofructose 6-phosphate => Sedoheptulose7-phosphate + Iminoerythrose 4-phosphate in the cytosol. sedoheptulose-7-phosphate:D-glyceraldehyde-3-phosphate (EC 2.2.1.1), no gene assigned.
Subsystem: Biosynthesis of ansamycins

- FMN + (S)-4-Hydroxymandelate => FMNH2 + 4-Hydroxybenzoylformate in the cytosol. rxn04482, no gene assigned.
Subsystem: Biosynthesis of vancomycin group antibiotics

- NADH + H+ + 1-Naphthaldehyde => NAD + 1-Naphthalenemethanol in the cytosol. alcohol:NAD+ oxidoreductase (EC 1.1.1.1), no gene assigned.
- NADH + H+ + 2-Naphthaldehyde => NAD + (2-Naphthyl)methanol in the cytosol. alcohol:NAD+ oxidoreductase (EC 1.1.1.1), no gene assigned.
Subsystem: Naphthalene degradation

- GDP-4-dehydro-D-rhamnose <=> GDP-4-keto-6-L-deoxygalactose in the cytosol. rxn04865 (EC 1.1.1.271), no gene assigned.
Subsystem: colanic acid building blocks biosynthesis

- S-Adenosyl-homocysteine + H+ + Precorrin 2 => S-Adenosyl-L-methionine + Precorrin 1 in the cytosol. S-adenosyl-L-methionine:precorrin-1 C-methyltransferase (EC 2.1.1.107), no gene assigned.
- S-Adenosyl-homocysteine + H+ + Precorrin 1 => S-Adenosyl-L-methionine + UroporphyrinogenIII in the cytosol. S-adenosyl-L-methionine:uroporphyrinogen-III C-methyltransferase (EC 2.1.1.107), no gene assigned.
Subsystem: adenosylcobalamin biosynthesis II (aerobic)

- S-Adenosyl-L-methionine + Sarcosine => S-Adenosyl-homocysteine + H+ + Dimethylglycine in the cytosol. S-adenosyl-L-methionine:sarcosine N-methyltransferase (EC 2.1.1.156, 2.1.1.157), no gene assigned.
- S-Adenosyl-homocysteine + H+ + BET => S-Adenosyl-L-methionine + Dimethylglycine in the cytosol. S-adenosyl-L-methionine:N,N-dimethylglycine N-methyltransferase (EC 2.1.1.157), no gene assigned.
Subsystem: glycine betaine biosynthesis IV (from glycine)

- Oxalate + Formyl-CoA <=> Formate + Oxalyl-CoA in the cytosol. formyl-CoA:oxalate CoA-transferase (EC 2.8.3.16), no gene assigned.
Subsystem: oxalate degradation II

- NAD + Tetrahydropteridine => NADH + H+ + Dihydropteridine in the cytosol. 5,6,7,8-tetrahydropteridine:NADH+ oxidoreductase (EC 1.5.1.34), no gene assigned.
- NADP + Tetrahydropteridine => NADPH + H+ + Dihydropteridine in the cytosol. 5,6,7,8-tetrahydropteridine:NADPH+ oxidoreductase (EC 1.5.1.34), no gene assigned.
Subsystem: tetrahydropteridine recycling

- ATP + CoA + H+ + Myristic acid => PPi + AMP + Myristoyl-CoA in the cytosol. fatty-acid--CoA ligase (tetradecanoate) (EC 6.2.1.3), no gene assigned.
Subsystem: long-chain fatty acid activation

- NAD + H2 => NADH + H+ in the cytosol. Hydrogen:NAD+ oxidoreductase (EC 1.12.1.2), no gene assigned.
Subsystem: hydrogen oxidation II (aerobic, NAD)

- GDP-mannose + Dolichyl phosphate <=> GDP + Dolichyl phosphate D-mannose in the cytosol. GDPmannose:dolichyl-phosphate O-beta-D-mannosyltransferase (EC 2.4.1.83), no gene assigned.
Subsystem: N-Glycan biosynthesis

- S-Ribosylhomocysteine => Homocysteine + 4-5-dihydroxy-2-3-pentanedione in the cytosol. S-(5-deoxy-D-ribos-5-yl)-L-homocysteine homocysteine-lyase (EC 4.4.1.21), no gene assigned.
Subsystem: S-adenosyl-L-methionine cycle I

- H2O + GM2 => N-Acetyl-D-chondrosamine + GM3 in the cytosol. N-Acetyl-D-galactosaminyl-(N-acetylneuraminyl)-D-galactosyl-D- (EC 3.2.1.52), no gene assigned.
Subsystem: Glycosphingolipid biosynthesis - ganglio series

- H2O + Penam => H+ + Penicilloic acid in the cytosol. Penicillin hydrolase (EC 3.5.2.6), no gene assigned.
Subsystem: Penicillin and cephalosporin biosynthesis

- NADP + H2 => NADPH + H+ in the cytosol. hydrogen:NADP+ oxidoreductase (EC 1.12.1.2), no gene assigned.
Subsystem: hydrogen oxidation III (anaerobic, NADP)

- 2 ATP + NH3 + H2CO3 => 2 ADP + Phosphate + H+ + Carbamoylphosphate in the cytosol. rxn07456 (EC 6.3.5.5), no gene assigned.
Subsystem: UREA CYCLE

- H2O + Ala-Ala <=> 2 D-Alanine in the cytosol. D-Ala-D-Ala dipeptidase (EC 3.4.13.22, 3.4.17.14), no gene assigned.
Subsystem: vancomycin resistance I

- UDP-N-acetylglucosamine + Undecaprenylphosphate <=> UMP + Undecaprenyl diphospho N-acetyl-glucosamine in the cytosol. UDP-N-acetylglucosamine:undecaprenylphosphate N-acetylglucosamine -1-phosphate transferase (EC 2.7.8.33), no gene assigned.
Subsystem: enterobacterial common antigen biosynthesis

- NADH + H+ + (2E)-Hexadecenoyl-[acp] => NAD + Palmitoyl-ACP in the cytosol. enoyl-[acyl-carrier-protein] reductase (NADH) (n-C16:0) (EC 1.3.1.9), no gene assigned.
Subsystem: superpathway of fatty acid biosynthesis II (plant)

- NADPH + H+ + 2-Aceto-2-hydroxybutanoate => NADP + 2,3-Dihydroxy-3-methylvalerate in the cytosol. ketol-acid reductoisomerase (2-Acetolactate) (EC 1.1.1.86), no gene assigned.
Subsystem: superpathway of branched chain amino acid biosynthesis

- Acetyl-CoA + Spermidine => CoA + H+ + N1-Acetylspermidine in the cytosol. Spermidine acetyltransferase (EC 2.3.1.57), no gene assigned.
Subsystem: spermine and spermidine degradation I

- Glycerol-3-phosphate + strcoa => CoA + 1-octadecanoyl-sn-glycerol 3-phosphate in the cytosol. stearoyl-glycerol-3-phosphate O-acyltransferase (EC 2.3.1.15), no gene assigned.
Subsystem: superpathway of phospholipid biosynthesis I (bacteria)

- H2O + Luteolin 7-O-[beta-D-glucuronosyl-(1->2)-beta-D-glucuronide]-4'-O-beta-D- glucuronide => Glucuronate + Luteolin 7-O-beta-D-diglucuronide in the cytosol. beta-D-glucuronoside glucuronosohydrolase (EC 3.2.1.31), no gene assigned.
Subsystem: Flavone and flavonol biosynthesis

- NADPH + H+ + 1,5-Anhydro-D-fructose => NADP + 1,5-Anhydro-D-mannitol in the cytosol. 1,5-anhydro-D-mannitol:NADP+ oxidoreductase (EC 1.1.1.292), no gene assigned.
Subsystem: 1,5-anhydrofructose degradation

- GSH + Aldophosphamide <=> H2O + 4-Glutathionyl cyclophosphamide in the cytosol. aldophosphamide:glutathione R-transferase (EC 2.5.1.18), no gene assigned.
- H2O + Monoethylglycinexylidide <=> H+ + 2,6-DMA + N-Ethylglycine in the cytosol. Monoethylglycinexylidide amidohydrolase (EC 3.1.1.1), no gene assigned.
Subsystem: Drug metabolism - cytochrome P450

- GSH + R-CN <=> H+ + HCN + R-S-Glutathione in the cytosol. Glutathione S-transferase (EC 2.5.1.18), no gene assigned.
Subsystem: Fluorobenzoate degradation

- H2O + O2 + S-Sulfanylglutathione => GSH + Sulfite in the cytosol. S-sulfanylglutathione:oxygen oxidoreductase (EC 1.13.11.18), no gene assigned.
Subsystem: sulfide oxidation III (persulfide dioxygenase)

- NADP + L-Sorbosonate <=> NADPH + H+ + 2,5-diketo-D-gluconate in the cytosol. 2-dehydro-L-idonate:NADP+ 5-oxidoreductase (EC 1.1.1.274), no gene assigned.
Subsystem: ketogluconate metabolism

- ADP [cytosol] + Phosphate [cytosol] + 4 H+ [extracellularC] => H2O [cytosol] + ATP [cytosol] + 3 H+ [cytosol]. ATP synthase (four protons for one ATP) (periplasm) (EC 3.6.3.14, 7.1.2.2), no gene assigned.
Subsystem: ATP biosynthesis

- ADP + Phosphate + Isovaleryl-CoA => ATP + CoA + Isovaleric acid in the cytosol. 4-Methyl-2-oxopentanoate:NAD+ oxidoreductase (EC 1.2.1.25), no gene assigned.
Subsystem: L-leucine degradation I